Protein homeostasis > ubiquitin-proteasome system
Beta vulgaris, MapMan bin assignment (PLAZA 5.0)

Identifier: 19.2
Parent bin: Protein homeostasis
Child terms with annotated genes: Protein homeostasis > ubiquitin-proteasome system > N-degron pathways (27); Protein homeostasis > ubiquitin-proteasome system > ubiquitin-fold protein conjugation (349); Protein homeostasis > ubiquitin-proteasome system > ubiquitin-fold protein deconjugation (55); Protein homeostasis > ubiquitin-proteasome system > membrane-associated protein degradation (33); Protein homeostasis > ubiquitin-proteasome system > 26S proteasome (40)

Protein homeostasis > ubiquitin-proteasome system > N-degron pathways (27):
EL10Ac1g00112 EL10Ac1g00396 EL10Ac2g02944 EL10Ac2g03514 EL10Ac2g04673 EL10Ac2g04814 EL10Ac3g05476 EL10Ac3g07093 EL10Ac4g08041 EL10Ac4g10249 EL10Ac4g10252 EL10Ac5g10796 EL10Ac5g11031 EL10Ac5g11728 EL10Ac5g12798 EL10Ac6g15356 EL10Ac7g16497 EL10Ac7g17725 EL10Ac7g17831 EL10Ac8g18491 EL10Ac8g20293 EL10Ac8g20588 EL10Ac9g22134 EL10Ac9g22322 EL10Ac9g22598
EL10As1g23111 EL10As1g23112

Protein homeostasis > ubiquitin-proteasome system > ubiquitin-fold protein conjugation (349):
EL10Ac1g00017, EL10Ac1g00238, EL10Ac1g00263, EL10Ac1g00297, EL10Ac1g00298, EL10Ac1g00310, EL10Ac1g00316, EL10Ac1g00326, EL10Ac1g00330, EL10Ac1g00396, EL10Ac1g00409, EL10Ac1g00425, EL10Ac1g00487, EL10Ac1g00513, EL10Ac1g00601, EL10Ac1g00612, EL10Ac1g00679, EL10Ac1g00717, EL10Ac1g00804, EL10Ac1g00870, EL10Ac1g00975, EL10Ac1g00978, EL10Ac1g01021, EL10Ac1g01023, EL10Ac1g01103,
EL10Ac1g01117, EL10Ac1g01118, EL10Ac1g01119, EL10Ac1g01120, EL10Ac1g01121, EL10Ac1g01133, EL10Ac1g01148, EL10Ac1g01168, EL10Ac1g01285, EL10Ac1g01369, EL10Ac1g01412, EL10Ac1g01497, EL10Ac1g01789, EL10Ac1g01861, EL10Ac1g01893, EL10Ac1g01912, EL10Ac1g02143, EL10Ac1g02145, EL10Ac1g02173, EL10Ac1g02357, EL10Ac2g02504, EL10Ac2g02542, EL10Ac2g02551, EL10Ac2g02554, EL10Ac2g02641,
EL10Ac2g02823, EL10Ac2g02824, EL10Ac2g02846, EL10Ac2g03083, EL10Ac2g03135, EL10Ac2g03287, EL10Ac2g03323, EL10Ac2g03329, EL10Ac2g03385, EL10Ac2g03500, EL10Ac2g03583, EL10Ac2g03660, EL10Ac2g03710, EL10Ac2g03728, EL10Ac2g03743, EL10Ac2g03756, EL10Ac2g04288, EL10Ac2g04318, EL10Ac2g04421, EL10Ac2g04498, EL10Ac2g04645, EL10Ac2g04682, EL10Ac2g04698, EL10Ac2g04720, EL10Ac2g04859,
EL10Ac3g04997, EL10Ac3g05027, EL10Ac3g05285, EL10Ac3g05355, EL10Ac3g05476, EL10Ac3g05554, EL10Ac3g05581, EL10Ac3g05597, EL10Ac3g05701, EL10Ac3g05702, EL10Ac3g05703, EL10Ac3g05705, EL10Ac3g05716, EL10Ac3g05841, EL10Ac3g06009, EL10Ac3g06084, EL10Ac3g06125, EL10Ac3g06290, EL10Ac3g06322, EL10Ac3g06323, EL10Ac3g06362, EL10Ac3g06365, EL10Ac3g06548, EL10Ac3g06573, EL10Ac3g06652,
EL10Ac3g06897, EL10Ac3g07156, EL10Ac3g07248, EL10Ac3g07346, EL10Ac3g07360, EL10Ac3g07432, EL10Ac3g07482, EL10Ac4g07511, EL10Ac4g07551, EL10Ac4g07720, EL10Ac4g07954, EL10Ac4g08148, EL10Ac4g08245, EL10Ac4g08253, EL10Ac4g08284, EL10Ac4g08297, EL10Ac4g08489, EL10Ac4g08671, EL10Ac4g09019, EL10Ac4g09315, EL10Ac4g09316, EL10Ac4g09317, EL10Ac4g09318, EL10Ac4g09320, EL10Ac4g09323,
EL10Ac4g09324, EL10Ac4g09325, EL10Ac4g09326, EL10Ac4g09327, EL10Ac4g09603, EL10Ac4g09797, EL10Ac4g09888, EL10Ac4g09908, EL10Ac4g10019, EL10Ac4g10056, EL10Ac4g10097, EL10Ac4g10119, EL10Ac4g10169, EL10Ac4g10290, EL10Ac5g10411, EL10Ac5g10476, EL10Ac5g10529, EL10Ac5g10681, EL10Ac5g10733, EL10Ac5g10778, EL10Ac5g10793, EL10Ac5g10796, EL10Ac5g10825, EL10Ac5g10856, EL10Ac5g11020,
EL10Ac5g11051, EL10Ac5g11087, EL10Ac5g11291, EL10Ac5g11339, EL10Ac5g11354, EL10Ac5g11389, EL10Ac5g11413, EL10Ac5g11483, EL10Ac5g11845, EL10Ac5g11863, EL10Ac5g11865, EL10Ac5g12057, EL10Ac5g12085, EL10Ac5g12091, EL10Ac5g12173, EL10Ac5g12264, EL10Ac5g12366, EL10Ac5g12513, EL10Ac5g12585, EL10Ac5g12745, EL10Ac5g12798, EL10Ac5g12806, EL10Ac5g12807, EL10Ac5g12842, EL10Ac5g12860,
EL10Ac5g12863, EL10Ac5g12871, EL10Ac5g12880, EL10Ac5g12934, EL10Ac5g12948, EL10Ac6g13164, EL10Ac6g13189, EL10Ac6g13207, EL10Ac6g13218, EL10Ac6g13331, EL10Ac6g13388, EL10Ac6g13471, EL10Ac6g13641, EL10Ac6g13663, EL10Ac6g13982, EL10Ac6g14108, EL10Ac6g14198, EL10Ac6g14228, EL10Ac6g14245, EL10Ac6g14282, EL10Ac6g14556, EL10Ac6g14590, EL10Ac6g14654, EL10Ac6g14807, EL10Ac6g14811,
EL10Ac6g14815, EL10Ac6g14871, EL10Ac6g14886, EL10Ac6g15135, EL10Ac6g15161, EL10Ac6g15231, EL10Ac6g15258, EL10Ac6g15259, EL10Ac6g15261, EL10Ac6g15263, EL10Ac6g15448, EL10Ac6g15516, EL10Ac6g15521, EL10Ac6g15548, EL10Ac6g15631, EL10Ac6g15635, EL10Ac6g15647, EL10Ac6g15671, EL10Ac6g15697, EL10Ac6g15708, EL10Ac7g15876, EL10Ac7g15890, EL10Ac7g15939, EL10Ac7g15988, EL10Ac7g15989,
EL10Ac7g16000, EL10Ac7g16006, EL10Ac7g16157, EL10Ac7g16186, EL10Ac7g16238, EL10Ac7g16290, EL10Ac7g16291, EL10Ac7g16323, EL10Ac7g16412, EL10Ac7g16424, EL10Ac7g16482, EL10Ac7g16497, EL10Ac7g16528, EL10Ac7g16533, EL10Ac7g16539, EL10Ac7g16546, EL10Ac7g16705, EL10Ac7g16731, EL10Ac7g16789, EL10Ac7g16886, EL10Ac7g16894, EL10Ac7g16896, EL10Ac7g16907, EL10Ac7g16924, EL10Ac7g16960,
EL10Ac7g17067, EL10Ac7g17144, EL10Ac7g17196, EL10Ac7g17231, EL10Ac7g17345, EL10Ac7g17426, EL10Ac7g17467, EL10Ac7g17706, EL10Ac7g17838, EL10Ac7g17862, EL10Ac7g17972, EL10Ac7g17973, EL10Ac7g18009, EL10Ac7g18039, EL10Ac7g18066, EL10Ac7g18171, EL10Ac8g18311, EL10Ac8g18413, EL10Ac8g18418, EL10Ac8g18549, EL10Ac8g18703, EL10Ac8g18865, EL10Ac8g18866, EL10Ac8g18939, EL10Ac8g18961,
EL10Ac8g19052, EL10Ac8g19375, EL10Ac8g19483, EL10Ac8g19506, EL10Ac8g19595, EL10Ac8g19644, EL10Ac8g19655, EL10Ac8g19699, EL10Ac8g19989, EL10Ac8g20051, EL10Ac8g20099, EL10Ac8g20146, EL10Ac8g20196, EL10Ac8g20197, EL10Ac8g20199, EL10Ac8g20200, EL10Ac8g20359, EL10Ac8g20376, EL10Ac8g20529, EL10Ac8g20564, EL10Ac8g20568, EL10Ac9g20682, EL10Ac9g20758, EL10Ac9g20792, EL10Ac9g20859,
EL10Ac9g20886, EL10Ac9g20902, EL10Ac9g21004, EL10Ac9g21085, EL10Ac9g21223, EL10Ac9g21324, EL10Ac9g21330, EL10Ac9g21374, EL10Ac9g21384, EL10Ac9g21391, EL10Ac9g21538, EL10Ac9g21579, EL10Ac9g21585, EL10Ac9g21664, EL10Ac9g21687, EL10Ac9g21753, EL10Ac9g21779, EL10Ac9g21979, EL10Ac9g22087, EL10Ac9g22176, EL10Ac9g22390, EL10Ac9g22406, EL10Ac9g22433, EL10Ac9g22443, EL10Ac9g22476,
EL10Ac9g22506, EL10Ac9g22532, EL10Ac9g22695, EL10Ac9g22825, EL10Ac9g22889, EL10Ac9g22972, EL10As2g23160, EL10As2g23232, EL10As2g23236, EL10As3g23293, EL10As5g23488, EL10As5g23489, EL10As5g23490, EL10As5g23520, EL10As6g23636, EL10As6g23638, EL10As6g23639, EL10As6g23647, EL10As6g23670, EL10As6g23672, EL10As7g23754, EL10As7g23787, EL10As8g23828, EL10As8g23881

Protein homeostasis > ubiquitin-proteasome system > ubiquitin-fold protein deconjugation (55):
EL10Ac1g00474, EL10Ac1g00719, EL10Ac1g00724, EL10Ac1g00758, EL10Ac1g00989, EL10Ac1g01055, EL10Ac1g01066, EL10Ac1g01678, EL10Ac1g01773, EL10Ac2g02428, EL10Ac2g02482, EL10Ac2g03233, EL10Ac2g03344, EL10Ac2g03649, EL10Ac2g03746, EL10Ac2g03910, EL10Ac3g05470, EL10Ac3g06247, EL10Ac3g06606, EL10Ac3g06981, EL10Ac4g07621, EL10Ac4g07806, EL10Ac4g08494, EL10Ac4g08639, EL10Ac5g11533,
EL10Ac5g11785, EL10Ac5g11835, EL10Ac5g12313, EL10Ac5g12401, EL10Ac5g12923, EL10Ac5g12984, EL10Ac6g13470, EL10Ac6g13609, EL10Ac6g13669, EL10Ac6g13910, EL10Ac6g14782, EL10Ac6g15114, EL10Ac6g15232, EL10Ac6g15629, EL10Ac6g15719, EL10Ac7g16259, EL10Ac7g16275, EL10Ac7g16331, EL10Ac7g16998, EL10Ac7g17422, EL10Ac7g17826, EL10Ac7g18048, EL10Ac8g19513, EL10Ac8g19614, EL10Ac8g20456,
EL10Ac8g20543, EL10Ac9g21480, EL10Ac9g22377, EL10Ac9g22643, EL10As11g23981

Protein homeostasis > ubiquitin-proteasome system > membrane-associated protein degradation (33):
EL10Ac1g00438 EL10Ac2g03047 EL10Ac2g04585 EL10Ac3g05086 EL10Ac3g06320 EL10Ac3g06889 EL10Ac4g07509 EL10Ac4g09118 EL10Ac4g09855 EL10Ac5g10455 EL10Ac5g11643 EL10Ac5g12360 EL10Ac5g12460 EL10Ac6g13609 EL10Ac6g14175 EL10Ac6g14429 EL10Ac6g15010 EL10Ac7g15988 EL10Ac7g15989 EL10Ac7g16044 EL10Ac7g16618 EL10Ac7g17196 EL10Ac8g18332 EL10Ac8g18359 EL10Ac8g18781
EL10Ac8g19480 EL10Ac8g19481 EL10Ac8g19505 EL10Ac8g20026 EL10Ac8g20130 EL10Ac9g21246 EL10Ac9g21628 EL10Ac9g21762

Protein homeostasis > ubiquitin-proteasome system > 26S proteasome (40):
EL10Ac1g00896, EL10Ac1g01933, EL10Ac1g02123, EL10Ac2g02573, EL10Ac2g02722, EL10Ac2g03624, EL10Ac2g03687, EL10Ac2g04253, EL10Ac2g04793, EL10Ac3g05638, EL10Ac3g05842, EL10Ac3g05859, EL10Ac3g06480, EL10Ac3g07218, EL10Ac3g07489, EL10Ac4g09910, EL10Ac5g10457, EL10Ac5g11323, EL10Ac5g11388, EL10Ac5g11933, EL10Ac5g12213, EL10Ac5g12950, EL10Ac6g13472, EL10Ac6g15490, EL10Ac6g15494,
EL10Ac7g16580, EL10Ac7g17466, EL10Ac7g17816, EL10Ac7g17817, EL10Ac7g18076, EL10Ac7g18246, EL10Ac8g18580, EL10Ac8g19042, EL10Ac9g20659, EL10Ac9g20711, EL10Ac9g20744, EL10Ac9g20812, EL10Ac9g21690, EL10Ac9g22468, EL10As2g23169
